Organism: Fusarium euwallaceae. Proteins placed by automatic annotation (unreviewed entries).

Sub-pathway: CTP from UDP
Step 2 of 2: CTP synthase (glutamine hydrolyzing) (EC 6.3.4.2). Genes: URA7 (A0A125RJT4), BHE90_015002 (A0A430L4K3), BHE90_002099 (A0A430M5U7)
  UTP + L-glutamine + ATP + H2O = CTP + L-glutamate + ADP + phosphate + 2 H(+) [RHEA:26426]

Pathway: CTP biosynthesis via de novo pathway (pyrimidine metabolism) in Fusarium euwallaceae.
